Pathway: Biotin metabolism - Luteibacter flocculans
KEGG pathway lfl00780
Organism: Luteibacter flocculans (Prokaryotes > Bacteria > other Gammaproteobacteria > Luteibacter)
Genes are placed on KEGG's reference pathway by orthology. The organism may not use every step.
Class: Metabolism > Metabolism of cofactors and vitamins

Biotin (vitamin H or vitamin B7) is the essential cofactor of biotin-dependent carboxylases, such as pyruvate carboxylase and acetyl-CoA carboxylase. Mammals cannot synthesize biotin, while in bacteria, fungi, and plants it is synthesized from pimelate thioester through different pathways. In E. coli and many organisms, pimelate thioester is derived from malonyl-ACP. The pathway starts with the methylation to malonyl-ACP methyl ester, followed by the fatty acid chain elongation cycle to form pimeloyl-ACP methyl ester, which is then demethylated to form pimeloyl-ACP. Pimeloyl-ACP is converted to biotin through the final four steps in the biotin bicyclic ring assembly, which are conserved among biotin-producing organisms. In B. subtilis, biotin is derived from pimeloyl-ACP formed by oxidative cleavage of long-chain acyl-ACPs. Some bacteria synthesize biotin from pimeloyl-CoA derived from pimelate. Biotin is covalently attached to biotin-dependent carboxylase by biotin protein ligase, also known as holocarboxylase synthase in mammals, to form an active holocarboxylase. After degradation of the biotinylated carboxylase into biocytin, it is further degraded by biotinidase to release free biotin, which is recycled in holocarboxylase synthesis. Biotin is catabolized by beta-oxidation of the valeric acid side chain or oxidation of sulfur in the heterocyclic ring.

Biotin biosynthesis, pimeloyl-ACP/CoA => biotin (module M00123, complete in this genome)
1. Pimeloyl-[acyl-carrier protein] => 8-Amino-7-oxononanoate. Pimeloyl-[acyl-carrier protein] + L-Alanine <=> 8-Amino-7-oxononanoate + Acyl-carrier protein + CO2 (R10124, EC 2.3.1.47). Catalysed by 8-amino-7-oxononanoate synthase: IM816_01085.
2. New starting compound: Pimeloyl-CoA => 8-Amino-7-oxononanoate. Pimeloyl-CoA + L-Alanine <=> 8-Amino-7-oxononanoate + CoA + CO2 (R03210, EC 2.3.1.47). Catalysed by 8-amino-7-oxononanoate synthase: IM816_01085.
3. 8-Amino-7-oxononanoate => 7,8-Diaminononanoate. S-Adenosyl-L-methionine + 8-Amino-7-oxononanoate <=> S-Adenosyl-4-methylthio-2-oxobutanoate + 7,8-Diaminononanoate (R03231, EC 2.6.1.62). Catalysed by adenosylmethionine---8-amino-7-oxononanoate aminotransferase: IM816_03400.
4. 7,8-Diaminononanoate => Dethiobiotin. ATP + 7,8-Diaminononanoate + CO2 <=> ADP + Orthophosphate + Dethiobiotin (R03182, EC 6.3.3.3). Catalysed by dethiobiotin synthetase: bioD (IM816_01810).
5. Dethiobiotin => Biotin. Dethiobiotin + Sulfur donor + 2 S-Adenosyl-L-methionine + 2 e- + 2 H+ <=> Biotin + 2 L-Methionine + 2 5'-Deoxyadenosine (R01078, EC 2.8.1.6). Catalysed by biotin synthase: bioB (IM816_01090).

Pimeloyl-ACP biosynthesis, BioC-BioH pathway, malonyl-ACP => pimeloyl-ACP (module M00572, partly present)
1. Malonyl-[acyl-carrier protein] => Malonyl-[acp] methyl ester. S-Adenosyl-L-methionine + Malonyl-[acyl-carrier protein] <=> S-Adenosyl-L-homocysteine + Malonyl-[acp] methyl ester (R09543, EC 2.1.1.197). Catalysed by malonyl-CoA O-methyltransferase: bioC (IM816_01070), IM816_15415.
2. Malonyl-[acp] methyl ester => 3-Ketoglutaryl-[acp] methyl ester. Malonyl-[acp] methyl ester + Malonyl-[acyl-carrier protein] <=> 3-Ketoglutaryl-[acp] methyl ester + CO2 + Acyl-carrier protein (R10115, EC 2.3.1.179, 2.3.1.41). Catalysed by 3-oxoacyl-[acyl-carrier-protein] synthase I: IM816_12365, IM816_12405, IM816_17400; 3-oxoacyl-[acyl-carrier-protein] synthase II: fabF (IM816_11200), IM816_12360.
3. 3-Ketoglutaryl-[acp] methyl ester => 3-Hydroxyglutaryl-[acp] methyl ester. 3-Ketoglutaryl-[acp] methyl ester + NADPH + H+ <=> 3-Hydroxyglutaryl-[acp] methyl ester + NADP+ (R10116, EC 1.1.1.100). Catalysed by 3-oxoacyl-[acyl-carrier protein] reductase: IM816_09350, IM816_10630, fabG (IM816_11210), IM816_12155, fabG (IM816_12415), IM816_17260.
4. 3-Hydroxyglutaryl-[acp] methyl ester => Enoylglutaryl-[acp] methyl ester. 3-Hydroxyglutaryl-[acp] methyl ester <=> Enoylglutaryl-[acp] methyl ester + H2O (R10117, EC 4.2.1.59). Catalysed by 3-hydroxyacyl-[acyl-carrier-protein] dehydratase: fabZ (IM816_13715), IM816_17440.
5. Enoylglutaryl-[acp] methyl ester => Glutaryl-[acp] methyl ester. Reaction R10118. No gene is listed for this step.
6. Glutaryl-[acp] methyl ester => 3-Ketopimeloyl-[acp] methyl ester. Glutaryl-[acp] methyl ester + Malonyl-[acyl-carrier protein] <=> 3-Ketopimeloyl-[acp] methyl ester + CO2 + Acyl-carrier protein (R10119, EC 2.3.1.179, 2.3.1.41). Catalysed by 3-oxoacyl-[acyl-carrier-protein] synthase I: IM816_12365, IM816_12405, IM816_17400; 3-oxoacyl-[acyl-carrier-protein] synthase II: fabF, IM816_12360.
7. 3-Ketopimeloyl-[acp] methyl ester => 3-Hydroxypimeloyl-[acp] methyl ester. 3-Ketopimeloyl-[acp] methyl ester + NADPH + H+ <=> 3-Hydroxypimeloyl-[acp] methyl ester + NADP+ (R10120, EC 1.1.1.100). Catalysed by 3-oxoacyl-[acyl-carrier protein] reductase: IM816_09350, IM816_10630, fabG, IM816_12155, IM816_17260.
8. 3-Hydroxypimeloyl-[acp] methyl ester => Enoylpimeloyl-[acp] methyl ester. 3-Hydroxypimeloyl-[acp] methyl ester <=> Enoylpimeloyl-[acp] methyl ester + H2O (R10121, EC 4.2.1.59). Catalysed by 3-hydroxyacyl-[acyl-carrier-protein] dehydratase: fabZ, IM816_17440.
9. Enoylpimeloyl-[acp] methyl ester => Pimeloyl-[acyl-carrier protein] methyl ester. Reaction R10122. No gene is listed for this step.
10. Pimeloyl-[acyl-carrier protein] methyl ester => Pimeloyl-[acyl-carrier protein]. Pimeloyl-[acyl-carrier protein] methyl ester + H2O <=> Pimeloyl-[acyl-carrier protein] + Methanol (R09725, EC 3.1.1.85). Catalysed by pimeloyl-[acyl-carrier protein] methyl ester esterase: bioH (IM816_01075).

Further reactions
* 8-Amino-7-(carboxyamino)nonanoate => Dethiobiotin. 8-Amino-7-(carboxyamino)nonanoate + ATP <=> Dethiobiotin + ADP + Orthophosphate (R12934, EC 6.3.3.3). Catalysed by dethiobiotin synthetase: bioD.
* Biotin => Biotinyl-5'-AMP. ATP + Biotin <=> Diphosphate + Biotinyl-5'-AMP (R01074, EC 6.3.4.15). Catalysed by BirA family transcriptional regulator, biotin operon repressor / biotin---[acetyl-CoA-carboxylase] ligase: IM816_14760.
* Biotinyl-5'-AMP => Holo-[carboxylase]. Biotinyl-5'-AMP + Apo-[carboxylase] <=> AMP + Holo-[carboxylase] (R05145, EC 6.3.4.15). Catalysed by BirA family transcriptional regulator, biotin operon repressor / biotin---[acetyl-CoA-carboxylase] ligase: IM816_14760.

Modules complete in this genome
* Biotin biosynthesis, pimeloyl-ACP/CoA => biotin (M00123)
